One subsystem of Path2Models BMID000000141554, a genome-scale metabolic model of Erwinia tasmaniensis Et1/99: 1 reaction and 4 genes.
The model assigns no subsystems; reactions are grouped by the KEGG pathway of their KEGG reaction, so a group may be only a fragment of its pathway. Arrows are two-way because the pipeline did not curate directions.

1. Acetyl-CoA:carbon-dioxide ligase (ADP-forming), EC 6.4.1.2
   H(+) + malonyl-CoA(5-) + ADP + phosphate ⇌ acetyl-CoA(4-) + ATP + bicarbonate  (intracellular)
   Genes: ETA_02770 or ETA_02780 or ETA_09060 or ETA_11730

Subsystem: Tetracycline biosynthesis